L-serine biosynthesis in Dyella tabacisoli

Class: Amino-acid biosynthesis. Proteins placed by automatic annotation (unreviewed entries).

Sub-pathway: L-serine from 3-phospho-D-glycerate
Step 1 of 3: phosphoglycerate dehydrogenase (EC 1.1.1.95); 2-oxoglutarate reductase (EC 1.1.1.399). Genes: DVJ77_06330 (A0A369URJ4)
  (2R)-3-phosphoglycerate + NAD(+) = 3-phosphooxypyruvate + NADH + H(+) [RHEA:12641]
  (R)-2-hydroxyglutarate + NAD(+) = 2-oxoglutarate + NADH + H(+) [RHEA:49612]
Step 2 of 3: phosphoserine transaminase (EC 2.6.1.52). Genes: serC (DVJ77_00680, A0A369UTW2)
  O-phospho-L-serine + 2-oxoglutarate = 3-phosphooxypyruvate + L-glutamate [RHEA:14329]
  4-(phosphooxy)-L-threonine + 2-oxoglutarate = (R)-3-hydroxy-2-oxo-4-phosphooxybutanoate + L-glutamate [RHEA:16573]
